MapMan bin: Protein homeostasis > proteolysis > serine-type peptidase activities > chloroplast Clp-type protease complex > adaptor component ClpS
Species: Cucumis sativus L.
Database: MapMan bin assignment (PLAZA 5.0)
Identifier: 19.4.2.9.6
Parent bin: Protein homeostasis > proteolysis > serine-type peptidase activities > chloroplast Clp-type protease complex

Genes assigned to this bin (1):
- CsaV3_1G006510
